L-serine biosynthesis in Paenibacillus hemerocallicola

Class: Amino-acid biosynthesis. Proteins placed by automatic annotation (unreviewed entries).

Sub-pathway: L-serine from 3-phospho-D-glycerate
Step 1 of 3: phosphoglycerate dehydrogenase (EC 1.1.1.95); 2-oxoglutarate reductase (EC 1.1.1.399). Genes: FE784_05515 (A0A5C4TE79)
  (2R)-3-phosphoglycerate + NAD(+) = 3-phosphooxypyruvate + NADH + H(+) [RHEA:12641]
  (R)-2-hydroxyglutarate + NAD(+) = 2-oxoglutarate + NADH + H(+) [RHEA:49612]
Step 2 of 3: phosphoserine transaminase (EC 2.6.1.52). Genes: serC (FE784_33125, A0A5C4SYZ5), serC (FE784_34395, A0A5C4T0L5)
  O-phospho-L-serine + 2-oxoglutarate = 3-phosphooxypyruvate + L-glutamate [RHEA:14329]
  4-(phosphooxy)-L-threonine + 2-oxoglutarate = (R)-3-hydroxy-2-oxo-4-phosphooxybutanoate + L-glutamate [RHEA:16573]
